Entner-Doudoroff pathway in Limnospira indica PCC 8005

Genome GCF_000973065.1 (Cyanobacteriota); 1 of 1 orthologous groups present.

- Eda, 2-keto-3-deoxy-6-phosphogluconate aldolase (COG0800; EC 4.1.2.14): XZ46_RS10545 (WP_006626055.1, 230 aa)
  2-dehydro-3-deoxy-6-phospho-D-gluconate = D-glyceraldehyde 3-phosphate + pyruvate
